Aminoacyl-tRNA biosynthesis - Erigeron canadensis (horseweed)
KEGG pathway ecad00970
Organism: Erigeron canadensis (horseweed) (Eukaryotes > Plants > Eudicots > Daisy family)
Projected from a reference pathway through KEGG orthologs, so not all of it need apply to this organism.
Class: Genetic Information Processing > Translation

## Reactions
* L-Asparaginyl-tRNA(Asn) => L-Aspartyl-tRNA(Asn). L-Asparaginyl-tRNA(Asn) + L-Glutamate + Orthophosphate + ADP <=> L-Aspartyl-tRNA(Asn) + L-Glutamine + ATP + H2O (R04212, EC 6.3.5.6). Catalysed by aspartyl-tRNA(Asn)/glutamyl-tRNA(Gln) amidotransferase subunit A: 122602806; aspartyl-tRNA(Asn)/glutamyl-tRNA(Gln) amidotransferase subunit B: 122581826; aspartyl-tRNA(Asn)/glutamyl-tRNA(Gln) amidotransferase subunit C: 122578195.
* Glutaminyl-tRNA => L-Glutamyl-tRNA(Gln). Glutaminyl-tRNA + L-Glutamate + Orthophosphate + ADP <=> L-Glutamyl-tRNA(Gln) + L-Glutamine + ATP + H2O (R03905, EC 6.3.5.7). Catalysed by aspartyl-tRNA(Asn)/glutamyl-tRNA(Gln) amidotransferase subunit A: 122602806; aspartyl-tRNA(Asn)/glutamyl-tRNA(Gln) amidotransferase subunit B: 122581826; aspartyl-tRNA(Asn)/glutamyl-tRNA(Gln) amidotransferase subunit C: 122578195.
* L-Glutamate => L-Glutamyl-tRNA(Glu). tRNA(Glu) + L-Glutamate + ATP <=> L-Glutamyl-tRNA(Glu) + Diphosphate + AMP (R05578, EC 6.1.1.17). Catalysed by glutamyl-tRNA synthetase: 122581315, 122584710.

## Other genes on the map
* trnA-UGC (54108531): tRNA-Ala [K14218]
* trnA-UGC (54108565): tRNA-Ala [K14218]
* trnR-UCU (54108541): tRNA-Arg [K14219]
* trnR-ACG (54108611): tRNA-Arg [K14219]
* trnR-ACG (54108647): tRNA-Arg [K14219]
* trnN-GUU (54108575): tRNA-Asn [K14220]
* trnN-GUU (54108637): tRNA-Asn [K14220]
* trnD-GUC (54108619): tRNA-Asp [K14221]
* trnC-GCA (54108625): tRNA-Cys [K14222]
* trnQ-UUG (54108557): tRNA-Gln [K14223]
* trnE-UUC (54108627): tRNA-Glu [K14224]
* trnG-UCC (54108605): tRNA-Gly [K14225]
* trnG-UCC (54108644): tRNA-Gly [K14225]
* trnH-GUG (54108523): tRNA-His [K14226]
* trnI-GAU (54108548): tRNA-Ile [K14227]
* trnI-GAU (54108564): tRNA-Ile [K14227]
* trnL-CAA (54108524): tRNA-Leu [K14228]
* trnL-CAA (54108536): tRNA-Leu [K14228]
* trnL-UAG (54108561): tRNA-Leu [K14228]
* trnL-UAA (54108640): tRNA-Leu [K14228]
* trnK-UUU (54108558): tRNA-Lys [K14229]
* trnI-CAU (54108525): tRNA-Ile [K14230]
* trnM-CAU (54108573): tRNA-Met [K14230]
* trnI-CAU (54108594): tRNA-Ile [K14230]
* trnfM-CAU (54108651): tRNA-fMet [K14230]
* trnP-UGG (54108642): tRNA-Pro [K14232]
* trnS-GGA (54108540): tRNA-Ser [K14233]
* trnS-UGA (54108553): tRNA-Ser [K14233]
* trnS-GCU (54108617): tRNA-Ser [K14233]
* trnT-GGU (54108567): tRNA-Thr [K14234]
* trnT-UGU (54108574): tRNA-Thr [K14234]
* trnW-CCA (54108615): tRNA-Trp [K14235]
* trnY-GUA (54108633): tRNA-Tyr [K14236]
* trnV-GAC (54108547): tRNA-Val [K14237]
* trnV-UAC (54108590): tRNA-Val [K14237]
* trnV-GAC (54108604): tRNA-Val [K14237]
